Translation factors in Parachlamydia acanthamoebae UV-7

Genome GCF_000253035.1 (Chlamydiota); 11 of 21 orthologous groups present.

- SUI1, Translation initiation factor 1 (eIF-1/SUI1) (COG0023): PUV_RS02115 (WP_013924369.1, 93 aa)
- TufA, Translation elongation factor EF-Tu, a GTPase (COG0050): PUV_RS09295 (WP_006340068.1, 395 aa)
- Pth, Peptidyl-tRNA hydrolase (COG0193; EC 3.1.1.29): PUV_RS07450 (WP_006341952.1, 198 aa)
  an N-acyl-L-alpha-aminoacyl-tRNA + H2O = an N-acyl-L-amino acid + a tRNA + H(+)
- PrfA, Protein chain release factor RF1 (COG0216): PUV_RS08160 (WP_006341086.1, 118 aa), PUV_RS08790 (WP_006340171.1, 354 aa)
- Efp, Translation elongation factor P (EF-P)/translation initiation factor 5A (eIF-5A) (COG0231): PUV_RS09095 (WP_006340110.1, 184 aa), PUV_RS12350 (WP_006342100.1, 189 aa)
- Tsf, Translation elongation factor EF-Ts (COG0264): PUV_RS01990 (WP_006341967.1, 279 aa)
- InfC, Translation initiation factor IF-3 (COG0290): PUV_RS05925 (WP_006340934.1, 189 aa)
- InfA, Translation initiation factor IF-1 (COG0361): PUV_RS09305 (WP_006340067.1, 72 aa)
- FusA, Translation elongation factor EF-G, a GTPase (COG0480): PUV_RS03015 (WP_006341349.1, 695 aa)
- InfB, Translation initiation factor IF-2, a GTPase (COG0532): PUV_RS09140 (WP_006340101.1, 913 aa)
- PrfB, Protein chain release factor PrfB (COG1186): PUV_RS00630 (WP_198408058.1, 365 aa)
Not found in this genome: SUI2 (COG1093), GCD2 (COG1184), eRF1 (COG1503), GCD7 (COG1601), TIF6 (COG1976), EFB1 (COG2092), SelB (COG3276), PrfC (COG4108), TEF1 (COG5256), GCD11 (COG5257)
